1777.3 (emmamglass/ProbioticsAndWomensHealth): Drug metabolism - other enzymes
Organism: Mycobacterium gastri
11 reactions and 15 genes.
The model file names no subsystems; reactions are grouped by the subsystem or pathway that their identifiers have in BiGG, VMH, KEGG or MetaCyc, so a group may be only a fragment of its pathway.
Gene identifiers with a prefix, such as mkn:MKAN_20765, appear to be sequence matches in KEGG and can belong to other species.

- 5'-Deoxy-5-fluorocytidine + H2O + H+ ⇌ Doxifluridine + NH3 in the cytosol. 5'-deoxy-5-fluorocytidine aminohydrolase (EC 3.5.4.5), encoded by mkn:MKAN_20765 or dau:Daud_2046.
- 6-Methylmercaptopurine + PRPP ⇌ 6-Methylthioinosine-5'-monophosphate + PPi + H+ in the cytosol. 6-Methylthiopurine 5'-Monophosphate Ribonucleotide:Diphosphate Phospho-D-Ribosyltransferase (EC 2.4.2.8), encoded by mxe:MYXE_04530 or mkn:MKAN_12530.
- Mercaptopurine + PRPP ⇌ 6-Thioinosine 5'-monophosphate + PPi + H+ in the cytosol. 6-Thioinosine 5'-Monophosphate:Diphosphate Phospho-D-Ribosyltransferase (EC 2.4.2.8), encoded by mxe:MYXE_04530 or mkn:MKAN_12530.
- 6-Thioinosine 5'-monophosphate + H2O + NAD ⇌ 6-Thioxanthine 5'-monophosphate + NADH + H+ in the cytosol. 6-thioinosine 5'-monophosphate:NAD+ oxidoreductase (EC 1.1.1.205), encoded by pth:PTH_0801 or paby:Ga0080574_TMP4507 or mkn:MKAN_20295 or mkn:MKAN_20290 or cau:Caur_0616 or mkn:MKAN_00415 or mfv:Mfer_0194.
- H2O + ATP + L-Glutamine + 6-Thioxanthine 5'-monophosphate ⇌ 6-Thioguanosine monophosphate + PPi + AMP + L-Glutamate + 3 H+ in the cytosol. 6-Thioxanthine 5'-Monophosphate:L-Glutamine Amido-Ligase (Amp-Forming) (EC 6.3.5.2), encoded by mcx:BN42_50054.
- Thioguanine + PRPP ⇌ 6-Thioguanosine monophosphate + PPi + H+ in the cytosol. 6-Thioguanosine Monophosphate:Diphosphate Phospho-D-Ribosyltransferase (EC 2.4.2.8), encoded by mxe:MYXE_04530 or mkn:MKAN_12530.
- 5-FU + 5-Deoxyribose-1-phosphate → Phosphate + Doxifluridine in the cytosol. 5'-deoxy-5-fluorouridine:phosphate deoxy-alpha-D-ribosyltransferase (EC 2.4.2.4), encoded by mkn:MKAN_20785.
- deoxyribose-1-phosphate + 5-FU → Floxuridine + Phosphate in the cytosol. 5-fluorodeoxyuridine:phosphate deoxy-alpha-D-ribosyltransferase (EC 2.4.2.4), encoded by mkn:MKAN_20785.
- Acetylhydrazine + Acetyl-CoA → Diacetylhydrazine + CoA in the cytosol. acetyl-CoA:acetylhydrazine N-acetyltransferase (EC 2.3.1.5), encoded by mkn:MKAN_12065.
- Isoniazid + Acetyl-CoA → N-Acetylisoniazid + CoA in the cytosol. acetyl-CoA: isoniazid N-acetyltransferase (EC 2.3.1.5), encoded by mkn:MKAN_12065.
- Ribose 1-phosphate + 5-FU → 5-Fluorouridine + Phosphate in the cytosol. 5-fluorouridine:phosphate alpha-D-ribosyltransferase (EC 2.4.2.3), encoded by svl:Strvi_0203.

Genes: mkn:MKAN_20765, dau:Daud_2046, pth:PTH_0801, paby:Ga0080574_TMP4507, mkn:MKAN_20295, mkn:MKAN_20290, cau:Caur_0616, mkn:MKAN_00415, mfv:Mfer_0194, mxe:MYXE_04530, mkn:MKAN_12530, mcx:BN42_50054, mkn:MKAN_20785, mkn:MKAN_12065, svl:Strvi_0203